# Phototransduction - fly - Leucoraja erinaceus (little skate)
KEGG pathway leri04745
Organism: Leucoraja erinaceus (little skate) (Eukaryotes > Animals > other Vertebrates > Cartilaginous fishes)
Projected from a reference pathway through KEGG orthologs, so not all of it need apply to this organism.
Class: Organismal Systems > Sensory system

Interactions and regulation (reference wiring, genes placed by orthology)
* calm2b group (calm2b, calm1a, 129711692 [CALM], 129712743 [CALM]) binds myo3b.
* myo3b binds 129694224 [ACTB_G1] group (129694224 [ACTB_G1], 129696389 [ACTB_G1], 129696390 [ACTB_G1], 129696392 [ACTB_G1], 129696393 [ACTB_G1], 129696398 [ACTB_G1], 129696400 [ACTB_G1], 129696402 [ACTB_G1], 129696404 [ACTB_G1], 129706670 [ACTB_G1], 129708303 [ACTB_G1]).
* gng13b group (gng13b, 129695757 [GNAQ], 129711338 [GNAQ], 129711340 [GNAQ]) activates plcb4a group (plcb4a, 129699288 [PLCB], 129700502 [PLCB], 129715851 [PLCB]).
* plcb4a group activates Diacylglycerol and D-myo-Inositol 1,4,5-trisphosphate.
* Diacylglycerol activates 129708162 [PRKCA].
* 129708162 [PRKCA] activates 129698382 [TRPC4] by phosphorylation.
* D-myo-Inositol 1,4,5-trisphosphate activates itpr1b.
* Arachidonate activates 129698382 [TRPC4].
* Calcium cation activates 129708162 [PRKCA].
* Calcium cation binds calm2b group.
* Calcium cation acts indirectly on 129698382 [TRPC4].

Genes
* grk3 (129709472): beta-adrenergic receptor kinase 2 [K00910; EC 2.7.11.15]
* calm2b (129699639): calmodulin 2b, (phosphorylase kinase, delta) [K02183]
* calm1a (129700047): calmodulin-1a [K02183]
* 129711692: calmodulin [K02183]
* 129712743: calmodulin [K02183]
* 129708162: protein kinase C alpha type isoform X1 [K02677; EC 2.7.11.13]
* 129700367: calcium/calmodulin-dependent protein kinase type II subunit delta isoform X1 [K04515; EC 2.7.11.17]
* 129701572: calcium/calmodulin-dependent protein kinase type II subunit alpha isoform X1 [K04515; EC 2.7.11.17]
* camk2g2 (129712893): calcium/calmodulin-dependent protein kinase type II subunit gamma isoform X1 [K04515; EC 2.7.11.17]
* camk2b2 (129713199): calcium/calmodulin-dependent protein kinase type II subunit beta isoform X1 [K04515; EC 2.7.11.17]
* gng13b (129706686): guanine nucleotide-binding protein G(I)/G(S)/G(O) subunit gamma-13 [K04547]
* 129695757: guanine nucleotide-binding protein G(q) subunit alpha [K04634]
* 129711338: guanine nucleotide-binding protein G(q) subunit alpha [K04634]
* 129711340: guanine nucleotide-binding protein G(q) subunit alpha [K04634]
* itpr1b (129704553): inositol 1,4,5-trisphosphate receptor type 1 isoform X1 [K04958]
* 129698382: transient receptor potential cation channel subfamily C member 4 [K04967]
* 129694224: actin-2-like [K05692]
* 129696389: actin, non-muscle 6.2-like [K05692]
* 129696390: actin, non-muscle 6.2-like [K05692]
* 129696392: actin, non-muscle 6.2 [K05692]
* 129696393: actin, non-muscle 6.2-like isoform X1 [K05692]
* 129696398: actin, non-muscle 6.2-like [K05692]
* 129696400: actin, non-muscle 6.2-like [K05692]
* 129696402: actin, non-muscle 6.2-like [K05692]
* 129696404: LOW QUALITY PROTEIN: actin, cytoskeletal 3-like [K05692]
* 129706670: actin, cytoplasmic 2 [K05692]
* 129708303: actin, cytoplasmic type 5 [K05692]
* plcb4a (129699284): 1-phosphatidylinositol 4,5-bisphosphate phosphodiesterase beta-4 isoform X1 [K05858; EC 3.1.4.11]
* 129699288: LOW QUALITY PROTEIN: 1-phosphatidylinositol 4,5-bisphosphate phosphodiesterase beta-1 [K05858; EC 3.1.4.11]
* 129700502: 1-phosphatidylinositol 4,5-bisphosphate phosphodiesterase beta-2-like [K05858; EC 3.1.4.11]
* 129715851: LOW QUALITY PROTEIN: 1-phosphatidylinositol 4,5-bisphosphate phosphodiesterase beta-1-like [K05858; EC 3.1.4.11]
* myo3b (129698772): myosin-IIIb isoform X1 [K08834; EC 2.7.11.1]
* dagla (129705764): diacylglycerol lipase-alpha isoform X1 [K13806; EC 3.1.1.116]
* daglb (129706933): diacylglycerol lipase-beta [K13806; EC 3.1.1.116]
* 129699780: serine\/threonine-protein phosphatase with EF-hands 2-like isoform X1 [K13807; EC 3.1.3.16]
* ppef1 (129702778): serine\/threonine-protein phosphatase with EF-hands 1 isoform X1 [K13807; EC 3.1.3.16]
